Organism: Alloscardovia theropitheci. Proteins placed by automatic annotation (unreviewed entries).

Sub-pathway: UDP-N-acetyl-alpha-D-glucosamine from N-acetyl-alpha-D-glucosamine 1-phosphate
Step 1 of 1: UDP-N-acetylglucosamine diphosphorylase (EC 2.7.7.23); glucosamine-1-phosphate N-acetyltransferase (EC 2.3.1.157). Genes: glmU (EJ419_07915, A0A4R0QVS7)
  N-acetyl-alpha-D-glucosamine 1-phosphate + UTP + H(+) = UDP-N-acetyl-alpha-D-glucosamine + diphosphate [RHEA:13509]
  alpha-D-glucosamine 1-phosphate + acetyl-CoA = N-acetyl-alpha-D-glucosamine 1-phosphate + CoA + H(+) [RHEA:13725]

Pathway: UDP-N-acetyl-alpha-D-glucosamine biosynthesis (nucleotide-sugar biosynthesis) in Alloscardovia theropitheci.
